UDP-alpha-D-xylose biosynthesis in Neolentinus lepideus HHB14362 ss-1

Class: Nucleotide-sugar biosynthesis. Proteins placed by automatic annotation (unreviewed entries).

Sub-pathway: UDP-alpha-D-xylose from UDP-alpha-D-glucuronate
Step 1 of 1: UDP-glucuronate decarboxylase (EC 4.1.1.35). Genes: NEOLEDRAFT_1177085 (A0A165TMM3)
  UDP-alpha-D-glucuronate + H(+) = UDP-alpha-D-xylose + CO2 [RHEA:23916]
